Organism: Leifsonia shinshuensis. Proteins placed by automatic annotation (unreviewed entries).

Other members. Genes: HNR13_001919 (A0A853CTF1), HNR13_001979 (A0A853CTJ8)

Pathway: phospholipid metabolism (lipid metabolism) in Leifsonia shinshuensis.
